Glyoxylate and dicarboxylate metabolism in Photobacterium phosphoreum
Subsystem of Photobacterium_phosphoreum_MAG_02_testmultiplegenomes (TheMEMOLab/SalmonMicrobialGenomeAtlas_SMGA), a genome-scale metabolic model of Photobacterium phosphoreum. It holds 8 reactions and 13 genes.

reaction | equation | compartment | EC | gene rule | PMID
3HBCOAOX: (R)-3-Hydroxybutanoyl-CoA:NADP+ oxidoreductase | (R)-3-hydroxybutanoyl-CoA(4-) + NADP+ <=> Acetoacetyl-CoA + H+ + NADPH | cytosol | - | Photobacterium_phosphoreum_MAG_02__testmultiplegenomes.RAST.CDS.3975 | -
FDH: Formate Dehydrogenase | Formate + NAD+ => CO2 + NADH | cytosol | 1.2.1.2 | (Photobacterium_phosphoreum_MAG_02__testmultiplegenomes.RAST.CDS.4009 or Photobacterium_phosphoreum_MAG_02__testmultiplegenomes.RAST.CDS.2446) or (Photobacterium_phosphoreum_MAG_02__testmultiplegenomes.RAST.CDS.2449 or Photobacterium_phosphoreum_MAG_02__testmultiplegenomes.RAST.CDS.2448) or Photobacterium_phosphoreum_MAG_02__testmultiplegenomes.RAST.CDS.2447 | -
GLXS: Glyoxylate synthase, reversible | CoA + H+ + L-malate <=> Acetyl-CoA + glyoxylate + H2O | cytosol | - | Photobacterium_phosphoreum_MAG_02__testmultiplegenomes.RAST.CDS.614 | -
GLXO1: Glyoxylate Oxidase | glyoxylate + H2O + NAD+ => 2 H+ + NADH + oxalate(2-) | cytosol | - | Photobacterium_phosphoreum_MAG_02__testmultiplegenomes.RAST.CDS.2616 or Photobacterium_phosphoreum_MAG_02__testmultiplegenomes.RAST.CDS.273 | -
GLYCLTDy: Glycolate Dehydrogenase (NADP) | glyoxylate + H+ + NADPH => glycolate + NADP+ | cytosol | 1.1.1.79 | Photobacterium_phosphoreum_MAG_02__testmultiplegenomes.RAST.CDS.3270 | -
PGLYCP: Phosphoglycolate Phosphatase | 2-phosphonatoglycolate(3-) + H2O => glycolate + phosphate | cytosol | 3.1.3.18 | Photobacterium_phosphoreum_MAG_02__testmultiplegenomes.RAST.CDS.3387 or Photobacterium_phosphoreum_MAG_02__testmultiplegenomes.RAST.CDS.819 | -
TRSAR: tartronate semialdehyde reductase irreversible | 2-Hydroxy-3-oxopropanoate + H+ + NADH => D-glycerate + NAD+ | cytosol | - | Photobacterium_phosphoreum_MAG_02__testmultiplegenomes.RAST.CDS.3065 | -
TRSARry: tartronate semialdehyde reductase, NADP | 2-Hydroxy-3-oxopropanoate + H+ + NADPH <=> D-glycerate + NADP+ | cytosol | - | Photobacterium_phosphoreum_MAG_02__testmultiplegenomes.RAST.CDS.3065 | -

Genes: Photobacterium_phosphoreum_MAG_02__testmultiplegenomes.RAST.CDS.3975, Photobacterium_phosphoreum_MAG_02__testmultiplegenomes.RAST.CDS.4009, Photobacterium_phosphoreum_MAG_02__testmultiplegenomes.RAST.CDS.2446, Photobacterium_phosphoreum_MAG_02__testmultiplegenomes.RAST.CDS.2449, Photobacterium_phosphoreum_MAG_02__testmultiplegenomes.RAST.CDS.2448, Photobacterium_phosphoreum_MAG_02__testmultiplegenomes.RAST.CDS.2447, Photobacterium_phosphoreum_MAG_02__testmultiplegenomes.RAST.CDS.2616, Photobacterium_phosphoreum_MAG_02__testmultiplegenomes.RAST.CDS.273, Photobacterium_phosphoreum_MAG_02__testmultiplegenomes.RAST.CDS.614, Photobacterium_phosphoreum_MAG_02__testmultiplegenomes.RAST.CDS.3270, Photobacterium_phosphoreum_MAG_02__testmultiplegenomes.RAST.CDS.3387, Photobacterium_phosphoreum_MAG_02__testmultiplegenomes.RAST.CDS.819, Photobacterium_phosphoreum_MAG_02__testmultiplegenomes.RAST.CDS.3065